A KEGG organism pathway
Organism: Plasmodium relictum (Eukaryotes > Protists > Alveolates > Apicomplexans)
Derived from the reference map by orthology, which does not show that the pathway is active here.
Only part of this genome's gene assignments is listed here.

## Genes
* FEN1 (PRELSG_0305700): flap endonuclease 1, putative [K04799; EC 3.1.-.-]
* MRE11 (PRELSG_0209100): double-strand break repair protein MRE11, putative [K10865]

Name of this pathway: Non-homologous end-joining - Plasmodium relictum
KEGG pathway prel03450
Class: Genetic Information Processing > Replication and repair
